Polycomb repressive complex - Coturnix japonica (Japanese quail)
KEGG pathway cjo03083
Organism: Coturnix japonica (Japanese quail) (Eukaryotes > Animals > Birds > Galliformes)
Derived from the reference map by orthology, which does not show that the pathway is active here.
Class: Genetic Information Processing > Chromosome

## Genes
- EZH1 (107325326): histone-lysine N-methyltransferase EZH1 isoform X1 [K17451; EC 2.1.1.356]
- EZH2 (107309835): histone-lysine N-methyltransferase EZH2 isoform X1 [K11430; EC 2.1.1.356]
- EED (107308484): polycomb protein EED isoform X1 [K11462]
- SUZ12 (107322029): polycomb protein SUZ12 [K11463]
- RBBP4 (107323863): histone-binding protein RBBP4 [K10752]
- MTF2 (107317363): metal-response element-binding transcription factor 2 isoform X2 [K11485]
- PHF19 (107321803): PHD finger protein 19 isoform X1 [K11486]
- 107325074: SKI/DACH domain-containing protein 1 [K26259]
- 107316043: microtubule-associated protein futsch [K26260]
- LCOR (107316044): ligand-dependent corepressor [K26260]
- AEBP2 (107316563): zinc finger protein AEBP2 isoform X1 [K17452]
- JARID2 (107309685): protein Jumonji isoform X1 [K11478]
- BAP1 (107319642): ubiquitin carboxyl-terminal hydrolase BAP1 isoform X1 [K08588; EC 3.4.19.12]
- ASXL1 (107323113): polycomb group protein ASXL1 isoform X1 [K11471]
- ASXL3 (107310149): putative Polycomb group protein ASXL3 isoform X1 [K11471]
- ASXL2 (107312372): putative Polycomb group protein ASXL2 isoform X1 [K11471]
- OGT (107312490): UDP-N-acetylglucosamine--peptide N-acetylglucosaminyltransferase 110 kDa subunit isoform X1 [K09667; EC 2.4.1.255]
- 107315782: host cell factor 1-like [K14966]
- YY1 (107315347): transcriptional repressor protein YY1 [K09201]
- MBD5 (107317052): methyl-CpG-binding domain protein 5 isoform X1 [K23219]
- FOXK1 (107320684): forkhead box protein K1 [K09404]
- FOXK2 (107322147): forkhead box protein K2 isoform X1 [K09404]
- RING1 (107307651): E3 ubiquitin-protein ligase RING2-A-like [K10695; EC 2.3.2.27]
- RNF2 (107317309): E3 ubiquitin-protein ligase RING2 [K10695; EC 2.3.2.27]
- PCGF2 (107325157): polycomb group RING finger protein 2 isoform X2 [K11460]
- BMI1 (107308883): uncharacterized protein LOC107308883 [K11459]
- CBX2 (107322284): chromobox protein homolog 2 [K11451]
- CBX4 (107322261): E3 SUMO-protein ligase CBX4 [K11452; EC 2.3.2.-]
- CBX6 (107314283): chromobox protein homolog 6 isoform X1 [K11453]
- CBX7 (107314298): chromobox protein homolog 7 isoform X1 [K11454]
- CBX8 (107322274): chromobox protein homolog 8 isoform X1 [K11455]
- PHC1 (107318409): polyhomeotic-like protein 1 isoform X1 [K11456]
- PHC2 (107323264): polyhomeotic-like protein 2 [K11457]
- PHC3 (107318320): polyhomeotic-like protein 3 isoform X1 [K11458]
- SCML2 (107325499): sex comb on midleg-like protein 2 [K11465]
- SCMH1 (107324021): polycomb protein SCMH1 isoform X1 [K11461]
- SFMBT2 (107315417): scm-like with four MBT domains protein 2 [K26269]
- SFMBT1 (107319553): scm-like with four MBT domains protein 1 [K26269]
- 107307256: aurora kinase B-like [K11479; EC 2.7.11.1]
- UBE2D1 (107315637): ubiquitin-conjugating enzyme E2 D1 isoform X1 [K06689; EC 2.3.2.23]
- UBE2D3 (107313668): LOW QUALITY PROTEIN: ubiquitin-conjugating enzyme E2 D3 [K06689; EC 2.3.2.23]
- UBE2D2 (107320414): ubiquitin-conjugating enzyme E2 D2 [K06689; EC 2.3.2.23]
- USP16 (107322655): ubiquitin carboxyl-terminal hydrolase 16 isoform X1 [K11844; EC 3.4.19.12]
- USP45 (107311918): ubiquitin carboxyl-terminal hydrolase 45 isoform X1 [K11844; EC 3.4.19.12]
- RYBP (107320000): RING1 and YY1-binding protein [K11469]
- YAF2 (107309647): YY1-associated factor 2 [K11468]
- PCGF1 (107306837): polycomb group RING finger protein 1 [K11487]
- KDM2A (107314187): lysine-specific demethylase 2A isoform X1 [K10276; EC 1.14.11.27]
- KDM2B (107321115): lysine-specific demethylase 2B isoform X1 [K10276; EC 1.14.11.27]
- BCOR (107324597): LOW QUALITY PROTEIN: BCL-6 corepressor [K23215]
- BCORL1 (107312596): BCL-6 corepressor-like protein 1 isoform X1 [K26199]
- SKP1 (107320209): S-phase kinase-associated protein 1 [K03094]
- USP7 (107320832): ubiquitin carboxyl-terminal hydrolase 7 isoform X1 [K11838; EC 3.4.19.12]
- PCGF3 (107306399): polycomb group RING finger protein 3 [K11488]
- PCGF5 (107315930): polycomb group RING finger protein 5 isoform X1 [K11489]
- AUTS2 (107322672): autism susceptibility gene 2 protein isoform X1 [K23214]
- FBRSL1 (107321078): fibrosin-1-like protein [K26254]
- DCAF7 (107325187): DDB1- and CUL4-associated factor 7 [K11805]
- TEX10 (107309919): testis-expressed protein 10 [K14827]
- EP300 (107312938): histone acetyltransferase p300 [K04498; EC 2.3.1.48]
- CREBBP (107320924): CREB-binding protein isoform X1 [K04498; EC 2.3.1.48]
- PCGF6 (107315968): polycomb group RING finger protein 6 [K11470]
- E2F6 (107312221): transcription factor E2F6 isoform X1 [K09390]
- TFDP1 (107306354): transcription factor Dp-1 isoform X1 [K04683]
- MAX (107314155): protein max isoform X1 [K04453]
- MGA (107314758): MAX gene-associated protein isoform X1 [K23399]
- L3MBTL1 (107322817): lethal(3)malignant brain tumor-like protein 1 isoform X1 [K24387]
- L3MBTL3 (107311743): lethal(3)malignant brain tumor-like protein 3 isoform X1 [K24387]
- 107323920: lethal(3)malignant brain tumor-like protein 4 isoform X1 [K24387]
- L3MBTL2 (107312946): lethal(3)malignant brain tumor-like protein 2 isoform X1 [K24387]
- CBX3 (107309160): chromobox protein homolog 3 isoform X1 [K11586]
- WDR5 (107321859): WD repeat-containing protein 5 [K14963]
- HDAC2 (107311872): histone deacetylase 2 [K06067; EC 3.5.1.98]
- HDAC1 (107323875): histone deacetylase 1 [K06067; EC 3.5.1.98]
